MapMan bin: RNA processing > mRNA silencing > miRNA pathway > miRNA nuclease (SDN1)
Species: Davidia involucrata
Database: MapMan bin assignment (PLAZA 5.0)
Identifier: 16.9.2.6
Parent bin: RNA processing > mRNA silencing > miRNA pathway

Genes assigned to this bin (1):
- Dinv26859
